AGORA2 Lactobacillus saerimneri 30a, a genome-scale metabolic model of Lactobacillus saerimneri 30a: subsystems with one or two reactions
Reactions are grouped by the subsystem they have in other AGORA2 strains.

Benzoate degradation
1. 4-oxalocrotonate tautomerase, EC 5.3.2.6
   2-Hydroxymuconate <-> 4-Oxalocrotonate  (cytoplasm)
   Genes: D271_RS06210
2. 4-carboxymuconolactone decarboxylase, EC 4.1.1.44
   2-Carboxy-2,5-dihydro-5-oxofuran-2-acetate + H+ -> 5-Oxo-4,5-dihydrofuran-2-acetate + CO2  (cytoplasm)
   Genes: D271_RS02140

Pentose and glucuronate interconversions
1. L-arabinitol:NADP oxidoreductase, EC 1.1.1.21
   L-arabinitol + NADP+ <-> L-arabinose + H+ + NADPH  (cytoplasm)
   Genes: D271_RS01005 or D271_RS01225 or D271_RS07650 or D271_RS02935

Fatty acid oxidation
1. Acetyl Coenzyme A Acp Transacylase, EC 2.3.1.38
   acyl carrier protein + Acetyl-CoA <-> Acetyl-ACP + CoA  (cytoplasm)
   Genes: (D271_RS03820 or D271_RS01170) and D271_RS01150
2. Malonyl Coenzyme A-Acp Transacylase, EC 2.3.1.85
   acyl carrier protein + Malonyl-CoA <-> CoA + Malonyl-[acyl-carrier protein]  (cytoplasm)
   Genes: D271_RS01160

Glutathione metabolism
1. Alanyl Aminopeptidase (Cys-Gly), EC 3.4.11.1, 3.4.11.2, 3.4.11.23, 3.4.13.-, 3.4.13.18
   L-cysteinylglycine + H2O -> L-cysteine + Glycine  (cytoplasm)
   Genes: D271_RS03240 or D271_RS06520
2. Gamma-glutamyltransferase, EC 2.3.2.2
   L-cysteinylglycine + L-glutamate -> Reduced glutathione + H2O  (cytoplasm)

Respiration
1. ATP synthase (four protons for one ATP), EC 3.6.3.14
   ADP [cytoplasm] + 4 H+ [extracellular] + phosphate [cytoplasm] -> ATP [cytoplasm] + H2O [cytoplasm] + 3 H+ [cytoplasm]
   Genes: D271_RS04385 and unknown genes and D271_RS04400 and unknown gene and D271_RS04390 and D271_RS04395 and D271_RS04380

Biotin metabolism
1. biotin-carboxyl-carrier-protein:carbon-dioxide ligase (ADP-forming)
   Holocarboxylase (biotin covalent bound to Lys residue of apoC) + ATP + Bicarbonate -> ADP + Carboxybiotin-carboxyl-carrier protein + H+ + phosphate  (cytoplasm)
   Genes: D271_RS07635 and D271_RS01145 and unknown gene and (D271_RS05280 or D271_RS01135)

Pyrimidine catabolism
1. DCMP Deaminase, EC 3.5.4.12
   dCMP + H2O + H+ <-> dUMP + Ammonium  (cytoplasm)
   Genes: D271_RS01710
2. DUTP Diphosphatase, EC 3.6.1.-, 3.6.1.23, 3.6.1.9
   dUTP + H2O -> dUMP + H+ + Diphosphate  (cytoplasm)
   Genes: D271_RS03780

Tetrahydrobiopterin metabolism
1. 6, 7-Dihydropteridine Reductase, EC 1.5.1.34
   6,7-dihydrobiopterin + H+ + NADH -> NAD+ + 5,6,7,8-tetrahydrobiopterin  (cytoplasm)
   Genes: D271_RS01440
2. NADPH:6, 7-Dihydropteridine Oxidoreductase Ec:1.5.1.34
   6,7-dihydrobiopterin + H+ + NADPH -> NADP+ + 5,6,7,8-tetrahydrobiopterin  (cytoplasm)
   Genes: D271_RS01440

Galactose metabolism
1. UTP-Glucose-1-Phosphate Uridylyltransferase, EC 2.7.7.9
   D-Glucose 1-phosphate + H+ + UTP <-> Diphosphate + UDPglucose  (cytoplasm)
   Genes: D271_RS05445
2. UDPglucose 4-Epimerase, EC 5.1.3.2
   UDPglucose <-> UDP-D-galactose(2-)  (cytoplasm)
   Genes: D271_RS04745 or D271_RS05950

tRNA Charging
1. Glutamyl-tRNA synthetase, EC 6.1.1.17
   ATP + L-glutamate + tRNA (Glu) -> AMP + L-Glutamyl-tRNA(Glu) + Diphosphate  (cytoplasm)
   Genes: D271_RS03765

Miscellaneous
1. Carboxylic Acid Dissociation, EC 4.2.1.1
   CO2 + H2O <-> H+ + Bicarbonate  (cytoplasm)

Others
1. Malonate decarboxylase, EC 4.1.1.89
   Malonate + H+ -> Acetate + CO2  (cytoplasm)
   Genes: D271_RS07830 and D271_RS07825 and D271_RS07820 and unknown genes
2. Peptide-methionine thioredoxin-disulfide S-oxidoreductase
   H2O + Peptide-L-methionine + Oxidized thioredoxin <-> Peptide-L-methionine (R)-S-oxide + Reduced thioredoxin  (cytoplasm)
   Genes: D271_RS00600

Oxidative phosphorylation
1. Inorganic Diphosphatase, EC 3.6.1.1
   H2O + Diphosphate -> H+ + 2 phosphate  (cytoplasm)
   Genes: D271_RS05980

Propanoate metabolism
1. Phosphate acetyltransferase, EC 2.3.1.8
   phosphate + Propanoyl-CoA -> CoA + Propanoyl phosphate  (cytoplasm)
   Genes: D271_RS00130
2. Propionate kinase, EC 2.7.2.1
   ADP + Propanoyl phosphate <-> ATP + Propionate  (cytoplasm)
   Genes: D271_RS07160

Plant polysaccharide degradation
1. raffinose hydrolyzing enzyme, EC 3.2.1.26
   H2O + Raffinose -> D-Fructose + Melibiose  (cytoplasm)
   Genes: D271_RS02865

Butanoate metabolism
1. succinate-semialdehyde dehydrogenase (NAD), reversible, EC 1.2.1.16, 1.2.1.24
   H2O + NAD+ + Succinic semialdehyde <-> 2 H+ + NADH + Succinate  (cytoplasm)
   Genes: D271_RS05335
2. succinate-semialdehyde dehydrogenase (NADP), reversible, EC 1.2.1.16
   H2O + NADP+ + Succinic semialdehyde <-> 2 H+ + NADPH + Succinate  (cytoplasm)
   Genes: D271_RS05335

ROS detoxification
1. hydrogen peroxide reductase (thioredoxin), EC 1.11.1.7
   Hydrogen peroxide + Reduced thioredoxin -> 2 H2O + Oxidized thioredoxin  (cytoplasm)
   Genes: D271_RS04530

Thiamine metabolism
1. thiazole phosphate synthesis
   ATP + L-cysteine + 1-deoxy-D-xylulose 5-phosphate + L-tyrosine -> 4-Hydroxy-benzyl alcohol + 4-Methyl-5-(2-phosphoethyl)-thiazole + L-alanine + AMP + CO2 + H2O + H+ + Diphosphate  (cytoplasm)
   Genes: unknown genes and (D271_RS01845 or D271_RS04250) and unknown genes
2. Thiamin Pyrophosphokinase (Ec 2.7.6.2)
   ATP + Thiamin -> AMP + H+ + Thiamine diphosphate  (cytoplasm)
   Genes: D271_RS06695

Sulfur metabolism
1. Thioredoxin reductase (EC 1.8.1.9)
   H+ + NADPH + Oxidized thioredoxin <-> NADP+ + Reduced thioredoxin  (cytoplasm)
   Genes: D271_RS03480 or D271_RS03080

Tyrosine metabolism
1. Tyrosine Transaminase, EC 2.6.1.1, 2.6.1.5, 2.6.1.57, 2.6.1.9
   2-Oxoglutarate + L-tyrosine <-> 3-(4-hydroxyphenyl)pyruvate + L-glutamate  (cytoplasm)
   Genes: D271_RS05815 or D271_RS05970 or D271_RS02125 or D271_RS02075

Unassigned
1. ATP:(R)-Glycerate 3-Phosphotransferase Ec:2.7.1.31
   ATP + D-glycerate -> 3-Phospho-D-glycerate + ADP + H+  (cytoplasm)
   Genes: D271_RS04675